palmitate biosynthesis II (type II fatty acid synthase) in Chrysoparadoxa australica
Subsystem of phaeogem Chrysoparadoxa australica, a genome-scale metabolic model of Chrysoparadoxa australica. It holds 31 reactions and 98 genes.

- NADPH + H+ + an acetoacetyl-[acp] -> a (3R)-3-hydroxybutanoyl-[acp] + NADP+ in the cytosol. acetoacetyl-[acyl-carrier protein] reductase, encoded by (C_australica_Contig_13338_1_1) or (C_australica_Contig_12421_1_1 and C_australica_Contig_19975_1_1) or (C_australica_Contig_10829_1_1 and C_australica_Contig_21303_1_1 and C_australica_Contig_13497_1_1 and C_australica_Contig_19427_1_1) or (C_australica_Contig_3231_1_1 and C_australica_Contig_3933_1_1 and C_australica_Contig_10204_1_1 and C_australica_Contig_8597_1_1) or (C_australica_Contig_4664_1_1) or (C_australica_Contig_516_3_2) or (C_australica_Contig_75_16_2 and C_australica_Contig_15459_1_1) or (C_australica_Contig_92_6_1) or (C_australica_Contig_302_14_2) or (C_australica_Contig_1289_1_3) or (C_australica_Contig_1488_2_1) or (C_australica_Contig_1133_3_5) or (C_australica_Contig_92_6_1 and C_australica_Contig_92_5_1) or (C_australica_Contig_10829_1_1 and C_australica_Contig_21303_1_1 and C_australica_Contig_19427_1_1) or (C_australica_Contig_227_12_1) or (C_australica_Contig_681_8_2) or (C_australica_Contig_10538_1_1) or (C_australica_Contig_8100_1_1) or (C_australica_Contig_1712_5_1) or (C_australica_Contig_16054_1_1) or (C_australica_Contig_2506_2_1) or (C_australica_Contig_4439_2_1).
- a (3R)-3-hydroxybutanoyl-[acp] -> H2O + a (2E)-but-2-enoyl-[acp] in the cytosol. (3R)-3-hydroxybutanoyl-[acyl-carrier-protein] hydratase, encoded by (C_australica_Contig_9_8_1) or (C_australica_Contig_17456_1_1) or (C_australica_Contig_21493_1_1) or (C_australica_Contig_6108_2_1).
- a (2E)-but-2-enoyl-[acp] + NADH + H+ -> a butanoyl-[acp] + NAD+ in the cytosol. crotonyl-[acp] reductase, encoded by (C_australica_Contig_1136_4_1) or (C_australica_Contig_703_1_1) or (C_australica_Contig_20814_1_1) or (C_australica_Contig_17286_1_1) or (C_australica_Contig_331_4_4 and C_australica_Contig_17286_1_1 and C_australica_Contig_703_1_1) or (C_australica_Contig_4428_2_1).
- a butanoyl-[acp] + a malonyl-[acp] + H+ -> CO2 + a soluble [acyl-carrier protein] + a 3-oxohexanoyl-[acp] in the cytosol. 3-oxo-hexanoyl-[acyl-carrier protein] synthase, encoded by (C_australica_Contig_688_6_2) or (C_australica_Contig_774_1_2) or (C_australica_Contig_630_1_1) or (C_australica_Contig_17660_1_1) or (C_australica_Contig_630_1_1 and C_australica_Contig_774_1_2) or (C_australica_Contig_1921_1_1) or (C_australica_Contig_11353_1_1) or (C_australica_Contig_10880_1_1) or (C_australica_Contig_171_17_1 and C_australica_Contig_29_27_1 and C_australica_Contig_1432_2_1 and C_australica_Contig_17695_1_1 and C_australica_Contig_3146_1_1 and C_australica_Contig_2017_1_1 and C_australica_Contig_2083_1_1 and C_australica_Contig_1963_1_1 and C_australica_Contig_1309_1_1 and C_australica_Contig_1823_1_1 and C_australica_Contig_21544_1_1 and C_australica_Contig_1865_2_1 and C_australica_Contig_613_7_1 and C_australica_Contig_2759_1_1 and C_australica_Contig_4301_1_1 and C_australica_Contig_4418_1_1 and C_australica_Contig_762_2_1 and C_australica_Contig_2786_1_1 and C_australica_Contig_6273_1_1 and C_australica_Contig_2219_1_1) or (C_australica_Contig_1303_5_1) or (C_australica_Contig_3432_1_1) or (C_australica_Contig_11353_1_1 and C_australica_Contig_8594_1_1) or (C_australica_Contig_3698_2_1) or (C_australica_Contig_20975_1_1).
- a 3-oxohexanoyl-[acp] + NADPH + H+ -> a (3R)-3-hydroxyhexanoyl-[acp] + NADP+ in the cytosol. 3-hydroxyhexanoyl-[acyl-carrier protein] reductase, encoded by (C_australica_Contig_10829_1_1 and C_australica_Contig_21303_1_1 and C_australica_Contig_19427_1_1) or (C_australica_Contig_302_14_2) or (C_australica_Contig_516_3_2) or (C_australica_Contig_1488_2_1) or (C_australica_Contig_1289_1_3) or (C_australica_Contig_92_6_1) or (C_australica_Contig_227_12_1) or (C_australica_Contig_92_6_1 and C_australica_Contig_92_5_1) or (C_australica_Contig_681_8_2) or (C_australica_Contig_10829_1_1 and C_australica_Contig_21303_1_1 and C_australica_Contig_13497_1_1 and C_australica_Contig_19427_1_1) or (C_australica_Contig_13338_1_1) or (C_australica_Contig_12421_1_1 and C_australica_Contig_19975_1_1) or (C_australica_Contig_3231_1_1 and C_australica_Contig_3933_1_1 and C_australica_Contig_10204_1_1 and C_australica_Contig_8597_1_1) or (C_australica_Contig_4664_1_1) or (C_australica_Contig_75_16_2 and C_australica_Contig_15459_1_1) or (C_australica_Contig_1133_3_5) or (C_australica_Contig_10538_1_1) or (C_australica_Contig_8100_1_1) or (C_australica_Contig_1712_5_1) or (C_australica_Contig_16054_1_1) or (C_australica_Contig_2506_2_1) or (C_australica_Contig_4439_2_1).
- a (3R)-3-hydroxyhexanoyl-[acp] -> a (2E)-hex-2-enoyl-[acp] + H2O in the cytosol. (3R)-3-Hydroxybutanoyl-[acyl-carrier-protein] hydro-lyase, encoded by (C_australica_Contig_9_8_1) or (C_australica_Contig_17456_1_1) or (C_australica_Contig_21493_1_1) or (C_australica_Contig_6108_2_1).
- a (2E)-hex-2-enoyl-[acp] + NADH + H+ -> a hexanoyl-[acp] + NAD+ in the cytosol. trans hex-2-enoyl-[acp]-reductase, encoded by (C_australica_Contig_1136_4_1) or (C_australica_Contig_703_1_1) or (C_australica_Contig_20814_1_1) or (C_australica_Contig_17286_1_1) or (C_australica_Contig_331_4_4 and C_australica_Contig_17286_1_1 and C_australica_Contig_703_1_1) or (C_australica_Contig_4428_2_1).
- a hexanoyl-[acp] + a malonyl-[acp] + H+ -> a 3-oxooctanoyl-[acp] + CO2 + a soluble [acyl-carrier protein] in the cytosol. 3-oxo-octanoyl-[acyl-carrier protein] synthase, encoded by (C_australica_Contig_688_6_2) or (C_australica_Contig_11353_1_1) or (C_australica_Contig_774_1_2) or (C_australica_Contig_630_1_1) or (C_australica_Contig_10880_1_1) or (C_australica_Contig_171_17_1 and C_australica_Contig_29_27_1 and C_australica_Contig_1432_2_1 and C_australica_Contig_17695_1_1 and C_australica_Contig_3146_1_1 and C_australica_Contig_2017_1_1 and C_australica_Contig_2083_1_1 and C_australica_Contig_1963_1_1 and C_australica_Contig_1309_1_1 and C_australica_Contig_1823_1_1 and C_australica_Contig_21544_1_1 and C_australica_Contig_1865_2_1 and C_australica_Contig_613_7_1 and C_australica_Contig_2759_1_1 and C_australica_Contig_4301_1_1 and C_australica_Contig_4418_1_1 and C_australica_Contig_762_2_1 and C_australica_Contig_2786_1_1 and C_australica_Contig_6273_1_1 and C_australica_Contig_2219_1_1) or (C_australica_Contig_1303_5_1) or (C_australica_Contig_3432_1_1) or (C_australica_Contig_11353_1_1 and C_australica_Contig_8594_1_1) or (C_australica_Contig_17660_1_1) or (C_australica_Contig_630_1_1 and C_australica_Contig_774_1_2) or (C_australica_Contig_1921_1_1) or (C_australica_Contig_3698_2_1) or (C_australica_Contig_20975_1_1).
- a 3-oxooctanoyl-[acp] + NADPH + H+ -> a (3R)-3-hydroxyoctanoyl-[acp] + NADP+ in the cytosol. 3-oxo-octanoyl-[acyl-carrier protein] reductase, encoded by (C_australica_Contig_302_14_2) or (C_australica_Contig_516_3_2) or (C_australica_Contig_92_6_1 and C_australica_Contig_92_5_1) or (C_australica_Contig_1488_2_1) or (C_australica_Contig_227_12_1) or (C_australica_Contig_1289_1_3) or (C_australica_Contig_681_8_2) or (C_australica_Contig_92_6_1) or (C_australica_Contig_10829_1_1 and C_australica_Contig_21303_1_1 and C_australica_Contig_13497_1_1 and C_australica_Contig_19427_1_1) or (C_australica_Contig_13338_1_1) or (C_australica_Contig_12421_1_1 and C_australica_Contig_19975_1_1) or (C_australica_Contig_3231_1_1 and C_australica_Contig_3933_1_1 and C_australica_Contig_10204_1_1 and C_australica_Contig_8597_1_1) or (C_australica_Contig_4664_1_1) or (C_australica_Contig_75_16_2 and C_australica_Contig_15459_1_1) or (C_australica_Contig_1133_3_5) or (C_australica_Contig_10829_1_1 and C_australica_Contig_21303_1_1 and C_australica_Contig_19427_1_1) or (C_australica_Contig_10538_1_1) or (C_australica_Contig_8100_1_1) or (C_australica_Contig_1712_5_1) or (C_australica_Contig_16054_1_1) or (C_australica_Contig_2506_2_1) or (C_australica_Contig_4439_2_1).
- a (3R)-3-hydroxyoctanoyl-[acp] -> a (2E)-oct-2-enoyl-[acp] + H2O in the cytosol. (3R)-3-hydroxyoctanoyl-[acyl-carrier protein] hydro-lyase (oct-2-enoyl-[acyl-carrier protein]-forming), encoded by (C_australica_Contig_21493_1_1) or (C_australica_Contig_9_8_1) or (C_australica_Contig_17456_1_1) or (C_australica_Contig_6108_2_1).
- a (2E)-oct-2-enoyl-[acp] + NADH + H+ -> an octanoyl-[acp] + NAD+ in the cytosol. trans oct-2-enoyl-[acp] reductase, encoded by (C_australica_Contig_331_4_4 and C_australica_Contig_17286_1_1 and C_australica_Contig_703_1_1) or (C_australica_Contig_1136_4_1) or (C_australica_Contig_20814_1_1) or (C_australica_Contig_703_1_1) or (C_australica_Contig_17286_1_1) or (C_australica_Contig_4428_2_1).
- an octanoyl-[acp] + a malonyl-[acp] + H+ -> a 3-oxodecanoyl-[acp] + CO2 + a soluble [acyl-carrier protein] in the cytosol. 3-oxo-decanoyl-[acyl-carrier protein] synthase, encoded by (C_australica_Contig_688_6_2) or (C_australica_Contig_11353_1_1) or (C_australica_Contig_630_1_1) or (C_australica_Contig_774_1_2) or (C_australica_Contig_11353_1_1 and C_australica_Contig_8594_1_1) or (C_australica_Contig_3432_1_1) or (C_australica_Contig_17660_1_1) or (C_australica_Contig_630_1_1 and C_australica_Contig_774_1_2) or (C_australica_Contig_1921_1_1) or (C_australica_Contig_3698_2_1) or (C_australica_Contig_20975_1_1).
- a 3-oxodecanoyl-[acp] + NADPH + H+ -> a (3R)-3-hydroxydecanoyl-[acp] + NADP+ in the cytosol. 3-oxo-decanoyl-[acyl-carrier protein] reductase, encoded by (C_australica_Contig_1133_3_5) or (C_australica_Contig_1289_1_3) or (C_australica_Contig_516_3_2) or (C_australica_Contig_1488_2_1) or (C_australica_Contig_302_14_2) or (C_australica_Contig_92_6_1 and C_australica_Contig_92_5_1) or (C_australica_Contig_92_6_1) or (C_australica_Contig_10829_1_1 and C_australica_Contig_21303_1_1 and C_australica_Contig_19427_1_1) or (C_australica_Contig_227_12_1) or (C_australica_Contig_10829_1_1 and C_australica_Contig_21303_1_1 and C_australica_Contig_13497_1_1 and C_australica_Contig_19427_1_1) or (C_australica_Contig_681_8_2) or (C_australica_Contig_13338_1_1) or (C_australica_Contig_12421_1_1 and C_australica_Contig_19975_1_1) or (C_australica_Contig_3231_1_1 and C_australica_Contig_3933_1_1 and C_australica_Contig_10204_1_1 and C_australica_Contig_8597_1_1) or (C_australica_Contig_4664_1_1) or (C_australica_Contig_75_16_2 and C_australica_Contig_15459_1_1) or (C_australica_Contig_10538_1_1) or (C_australica_Contig_8100_1_1) or (C_australica_Contig_1712_5_1) or (C_australica_Contig_16054_1_1) or (C_australica_Contig_2506_2_1) or (C_australica_Contig_4439_2_1).
- a (3R)-3-hydroxydecanoyl-[acp] -> a (2E)-dec-2-enoyl-[acp] + H2O in the cytosol. (3R)-3-hydroxydecanoyl-[acyl-carrier protein] hydro-lyase, encoded by (C_australica_Contig_9_8_1) or (C_australica_Contig_17456_1_1) or (C_australica_Contig_21493_1_1) or (C_australica_Contig_6108_2_1).
- a (2E)-dec-2-enoyl-[acp] + NADH + H+ -> a decanoyl-[acp] + NAD+ in the cytosol. trans-Δ2-decenoyl-[acp]-reductase, encoded by (C_australica_Contig_703_1_1) or (C_australica_Contig_1136_4_1) or (C_australica_Contig_331_4_4 and C_australica_Contig_17286_1_1 and C_australica_Contig_703_1_1) or (C_australica_Contig_20814_1_1) or (C_australica_Contig_17286_1_1) or (C_australica_Contig_4428_2_1).
- a decanoyl-[acp] + a malonyl-[acp] + H+ -> a 3-oxododecanoyl-[acp] + CO2 + a soluble [acyl-carrier protein] in the cytosol. 3-oxo-dodecanoyl-[acyl-carrier protein] synthase, encoded by (C_australica_Contig_630_1_1) or (C_australica_Contig_774_1_2) or (C_australica_Contig_688_6_2) or (C_australica_Contig_11353_1_1 and C_australica_Contig_8594_1_1) or (C_australica_Contig_3432_1_1) or (C_australica_Contig_17660_1_1) or (C_australica_Contig_630_1_1 and C_australica_Contig_774_1_2) or (C_australica_Contig_1921_1_1) or (C_australica_Contig_11353_1_1) or (C_australica_Contig_3698_2_1) or (C_australica_Contig_20975_1_1).
- a 3-oxododecanoyl-[acp] + NADPH + H+ -> a (3R)-3-hydroxydodecanoyl-[acp] + NADP+ in the cytosol. 3-oxo-dodecanoyl-[acyl-carrier protein] reductase, encoded by (C_australica_Contig_516_3_2) or (C_australica_Contig_1488_2_1) or (C_australica_Contig_10829_1_1 and C_australica_Contig_21303_1_1 and C_australica_Contig_19427_1_1) or (C_australica_Contig_1289_1_3) or (C_australica_Contig_1133_3_5) or (C_australica_Contig_302_14_2) or (C_australica_Contig_92_6_1) or (C_australica_Contig_227_12_1) or (C_australica_Contig_92_6_1 and C_australica_Contig_92_5_1) or (C_australica_Contig_10829_1_1 and C_australica_Contig_21303_1_1 and C_australica_Contig_13497_1_1 and C_australica_Contig_19427_1_1) or (C_australica_Contig_681_8_2) or (C_australica_Contig_13338_1_1) or (C_australica_Contig_12421_1_1 and C_australica_Contig_19975_1_1) or (C_australica_Contig_3231_1_1 and C_australica_Contig_3933_1_1 and C_australica_Contig_10204_1_1 and C_australica_Contig_8597_1_1) or (C_australica_Contig_4664_1_1) or (C_australica_Contig_75_16_2 and C_australica_Contig_15459_1_1) or (C_australica_Contig_10538_1_1) or (C_australica_Contig_8100_1_1) or (C_australica_Contig_1712_5_1) or (C_australica_Contig_16054_1_1) or (C_australica_Contig_2506_2_1) or (C_australica_Contig_4439_2_1).
- a (3R)-3-hydroxydodecanoyl-[acp] -> a (2E)-dodec-2-enoyl-[acp] + H2O in the cytosol. (3R)-3-Hydroxybutanoyl-[acyl-carrier-protein] hydro-lyase, encoded by (C_australica_Contig_9_8_1) or (C_australica_Contig_17456_1_1) or (C_australica_Contig_21493_1_1) or (C_australica_Contig_6108_2_1).
- a (2E)-dodec-2-enoyl-[acp] + NADH + H+ -> a dodecanoyl-[acp] + NAD+ in the cytosol. trans dodec-2-enoyl-[acp] reductase, encoded by (C_australica_Contig_1136_4_1) or (C_australica_Contig_703_1_1) or (C_australica_Contig_20814_1_1) or (C_australica_Contig_17286_1_1) or (C_australica_Contig_331_4_4 and C_australica_Contig_17286_1_1 and C_australica_Contig_703_1_1) or (C_australica_Contig_4428_2_1).
- a dodecanoyl-[acp] + H2O -> a soluble [acyl-carrier protein] + laurate + H+ in the cytosol. Dodecanoyl-[acyl-carrier-protein] hydrolase, encoded by (C_australica_Contig_257_17_1) or (C_australica_Contig_687_3_1) or (C_australica_Contig_7097_1_1 and C_australica_Contig_257_17_1) or (C_australica_Contig_7097_1_1 and C_australica_Contig_257_17_1 and C_australica_Contig_687_3_1) or (C_australica_Contig_4003_3_1).
- CoA + laurate + ATP -> AMP + lauroyl-CoA + diphosphate in the cytosol. fatty-acid--CoA ligase (dodecanoate), peroxisomal, encoded by (C_australica_Contig_1544_6_1) or (C_australica_Contig_1609_2_3) or (C_australica_Contig_65_34_1) or (C_australica_Contig_231_1_1) or (C_australica_Contig_999_9_2) or (C_australica_Contig_16486_1_1) or (C_australica_Contig_2979_1_1) or (C_australica_Contig_1712_2_1) or (C_australica_Contig_3710_1_1) or (C_australica_Contig_12965_1_1) or (C_australica_Contig_211_3_1) or (C_australica_Contig_1348_1_5) or (C_australica_Contig_1147_2_6) or (C_australica_Contig_7345_1_1) or (C_australica_Contig_815_2_2) or (C_australica_Contig_3149_3_1 and C_australica_Contig_2723_1_1 and C_australica_Contig_1147_2_6) or (C_australica_Contig_8781_1_1) or (C_australica_Contig_16909_1_1) or (C_australica_Contig_18120_1_1) or (C_australica_Contig_3515_1_1) or (C_australica_Contig_14616_1_1) or (C_australica_Contig_3760_1_1).
- a dodecanoyl-[acp] + a malonyl-[acp] + H+ -> a 3-oxotetradecanoyl-[acp] + CO2 + a soluble [acyl-carrier protein] in the cytosol. dodecanoyl-[acyl-carrier-protein]:malonyl-[acyl-carrier-protein], encoded by (C_australica_Contig_774_1_2) or (C_australica_Contig_630_1_1) or (C_australica_Contig_688_6_2) or (C_australica_Contig_17660_1_1) or (C_australica_Contig_630_1_1 and C_australica_Contig_774_1_2) or (C_australica_Contig_1921_1_1) or (C_australica_Contig_11353_1_1) or (C_australica_Contig_11353_1_1 and C_australica_Contig_8594_1_1) or (C_australica_Contig_3432_1_1) or (C_australica_Contig_3698_2_1) or (C_australica_Contig_20975_1_1).
- a 3-oxotetradecanoyl-[acp] + NADPH + H+ -> a (3R)-3-hydroxytetradecanoyl-[acp] + NADP+ in the cytosol. 3-oxo-meristoyl-[acyl-carrier protein] reductase, encoded by (C_australica_Contig_1133_3_5) or (C_australica_Contig_1289_1_3) or (C_australica_Contig_516_3_2) or (C_australica_Contig_1488_2_1) or (C_australica_Contig_302_14_2) or (C_australica_Contig_92_6_1 and C_australica_Contig_92_5_1) or (C_australica_Contig_13338_1_1) or (C_australica_Contig_12421_1_1 and C_australica_Contig_19975_1_1) or (C_australica_Contig_10829_1_1 and C_australica_Contig_21303_1_1 and C_australica_Contig_13497_1_1 and C_australica_Contig_19427_1_1) or (C_australica_Contig_3231_1_1 and C_australica_Contig_3933_1_1 and C_australica_Contig_10204_1_1 and C_australica_Contig_8597_1_1) or (C_australica_Contig_4664_1_1) or (C_australica_Contig_75_16_2 and C_australica_Contig_15459_1_1) or (C_australica_Contig_92_6_1) or (C_australica_Contig_10829_1_1 and C_australica_Contig_21303_1_1 and C_australica_Contig_19427_1_1) or (C_australica_Contig_227_12_1) or (C_australica_Contig_681_8_2) or (C_australica_Contig_10538_1_1) or (C_australica_Contig_8100_1_1) or (C_australica_Contig_1712_5_1) or (C_australica_Contig_16054_1_1) or (C_australica_Contig_2506_2_1) or (C_australica_Contig_4439_2_1).
- a (3R)-3-hydroxytetradecanoyl-[acp] -> H2O + a (2E)-tetradec-2-enoyl-[acp] in the cytosol. (3R)-3-Hydroxypalmitoyl-[acyl-carrier-protein] hydro-lyase, encoded by (C_australica_Contig_21493_1_1) or (C_australica_Contig_9_8_1) or (C_australica_Contig_17456_1_1) or (C_australica_Contig_6108_2_1).
- a (2E)-tetradec-2-enoyl-[acp] + NADH + H+ -> a myristoyl-[acp] + NAD+ in the cytosol. trans tetradec-2-enoyl-[acp] reductase, encoded by (C_australica_Contig_1136_4_1) or (C_australica_Contig_703_1_1) or (C_australica_Contig_20814_1_1) or (C_australica_Contig_17286_1_1) or (C_australica_Contig_331_4_4 and C_australica_Contig_17286_1_1 and C_australica_Contig_703_1_1) or (C_australica_Contig_4428_2_1).
- a myristoyl-[acp] + a malonyl-[acp] + H+ -> a 3-oxohexadecanoyl-[acp] + CO2 + a soluble [acyl-carrier protein] in the cytosol. 3-oxo-palmitoyl-[acyl-carrier protein] synthase, encoded by (C_australica_Contig_688_6_2) or (C_australica_Contig_630_1_1) or (C_australica_Contig_774_1_2) or (C_australica_Contig_11353_1_1 and C_australica_Contig_8594_1_1) or (C_australica_Contig_3432_1_1) or (C_australica_Contig_17660_1_1) or (C_australica_Contig_630_1_1 and C_australica_Contig_774_1_2) or (C_australica_Contig_1921_1_1) or (C_australica_Contig_11353_1_1) or (C_australica_Contig_3698_2_1) or (C_australica_Contig_20975_1_1).
- a 3-oxohexadecanoyl-[acp] + NADPH + H+ -> a (3R)-3-hydroxyhexadecanoyl-[acp] + NADP+ in the cytosol. 3-oxo-palmitoyl-[acyl-carrier protein] reductase, encoded by (C_australica_Contig_1488_2_1) or (C_australica_Contig_516_3_2) or (C_australica_Contig_681_8_2) or (C_australica_Contig_1289_1_3) or (C_australica_Contig_302_14_2) or (C_australica_Contig_92_6_1) or (C_australica_Contig_1133_3_5) or (C_australica_Contig_92_6_1 and C_australica_Contig_92_5_1) or (C_australica_Contig_13338_1_1) or (C_australica_Contig_12421_1_1 and C_australica_Contig_19975_1_1) or (C_australica_Contig_10829_1_1 and C_australica_Contig_21303_1_1 and C_australica_Contig_13497_1_1 and C_australica_Contig_19427_1_1) or (C_australica_Contig_3231_1_1 and C_australica_Contig_3933_1_1 and C_australica_Contig_10204_1_1 and C_australica_Contig_8597_1_1) or (C_australica_Contig_4664_1_1) or (C_australica_Contig_75_16_2 and C_australica_Contig_15459_1_1) or (C_australica_Contig_10829_1_1 and C_australica_Contig_21303_1_1 and C_australica_Contig_19427_1_1) or (C_australica_Contig_10538_1_1) or (C_australica_Contig_8100_1_1) or (C_australica_Contig_1712_5_1) or (C_australica_Contig_16054_1_1) or (C_australica_Contig_2506_2_1) or (C_australica_Contig_4439_2_1).
- a (3R)-3-hydroxyhexadecanoyl-[acp] -> H2O + a (2E)-hexadec-2-enoyl-[acp] in the cytosol. (3R)-3-hydroxypalmitoyl-[acyl-carrier protein] hydro-lyase (hexadec-2-enoyl-[acyl-carrier protein]-forming), encoded by (C_australica_Contig_9_8_1) or (C_australica_Contig_17456_1_1) or (C_australica_Contig_21493_1_1) or (C_australica_Contig_6108_2_1).
- a (2E)-hexadec-2-enoyl-[acp] + NADH + H+ -> a palmitoyl-[acp] + NAD+ in the cytosol. trans hexadecenoyl-[acp] reductase, encoded by (C_australica_Contig_1136_4_1) or (C_australica_Contig_703_1_1) or (C_australica_Contig_20814_1_1) or (C_australica_Contig_17286_1_1) or (C_australica_Contig_331_4_4 and C_australica_Contig_17286_1_1 and C_australica_Contig_703_1_1) or (C_australica_Contig_4428_2_1).
- a palmitoyl-[acp] + H2O -> palmitate + a soluble [acyl-carrier protein] + H+ in the cytosol. myristoyl-[acyl-carrier-protein] hydrolase, encoded by (C_australica_Contig_7097_1_1 and C_australica_Contig_257_17_1) or (C_australica_Contig_687_3_1) or (C_australica_Contig_7097_1_1 and C_australica_Contig_257_17_1 and C_australica_Contig_687_3_1) or (C_australica_Contig_4003_3_1) or (C_australica_Contig_257_17_1).
- palmitate + CoA + ATP -> palmitoyl-CoA + diphosphate + AMP in the cytosol. Palmitate:CoA ligase (AMP-forming), encoded by (C_australica_Contig_1544_6_1) or (C_australica_Contig_1609_2_3) or (C_australica_Contig_231_1_1) or (C_australica_Contig_65_34_1) or (C_australica_Contig_999_9_2) or (C_australica_Contig_16486_1_1) or (C_australica_Contig_2979_1_1) or (C_australica_Contig_1712_2_1) or (C_australica_Contig_3710_1_1) or (C_australica_Contig_12965_1_1) or (C_australica_Contig_211_3_1) or (C_australica_Contig_1348_1_5) or (C_australica_Contig_7345_1_1) or (C_australica_Contig_1147_2_6) or (C_australica_Contig_3149_3_1 and C_australica_Contig_2723_1_1 and C_australica_Contig_1147_2_6) or (C_australica_Contig_815_2_2) or (C_australica_Contig_8781_1_1) or (C_australica_Contig_16909_1_1) or (C_australica_Contig_18120_1_1) or (C_australica_Contig_3515_1_1) or (C_australica_Contig_14616_1_1) or (C_australica_Contig_3760_1_1).

Genes: C_australica_Contig_257_17_1, C_australica_Contig_687_3_1, C_australica_Contig_7097_1_1, C_australica_Contig_4003_3_1, C_australica_Contig_9_8_1, C_australica_Contig_17456_1_1, C_australica_Contig_21493_1_1, C_australica_Contig_6108_2_1, C_australica_Contig_1544_6_1, C_australica_Contig_1609_2_3, C_australica_Contig_65_34_1, C_australica_Contig_231_1_1, C_australica_Contig_999_9_2, C_australica_Contig_16486_1_1, C_australica_Contig_2979_1_1, C_australica_Contig_1712_2_1, C_australica_Contig_3710_1_1, C_australica_Contig_12965_1_1, C_australica_Contig_211_3_1, C_australica_Contig_1348_1_5, C_australica_Contig_1147_2_6, C_australica_Contig_7345_1_1, C_australica_Contig_815_2_2, C_australica_Contig_3149_3_1, C_australica_Contig_2723_1_1, C_australica_Contig_8781_1_1, C_australica_Contig_16909_1_1, C_australica_Contig_18120_1_1, C_australica_Contig_3515_1_1, C_australica_Contig_14616_1_1, C_australica_Contig_3760_1_1, C_australica_Contig_13338_1_1, C_australica_Contig_12421_1_1, C_australica_Contig_19975_1_1, C_australica_Contig_10829_1_1, C_australica_Contig_21303_1_1, C_australica_Contig_13497_1_1, C_australica_Contig_19427_1_1, C_australica_Contig_3231_1_1, C_australica_Contig_3933_1_1, C_australica_Contig_10204_1_1, C_australica_Contig_8597_1_1, C_australica_Contig_4664_1_1, C_australica_Contig_516_3_2, C_australica_Contig_75_16_2, C_australica_Contig_15459_1_1, C_australica_Contig_92_6_1, C_australica_Contig_302_14_2, C_australica_Contig_1289_1_3, C_australica_Contig_1488_2_1, C_australica_Contig_1133_3_5, C_australica_Contig_92_5_1, C_australica_Contig_227_12_1, C_australica_Contig_681_8_2, C_australica_Contig_10538_1_1, C_australica_Contig_8100_1_1, C_australica_Contig_1712_5_1, C_australica_Contig_16054_1_1, C_australica_Contig_2506_2_1, C_australica_Contig_4439_2_1, C_australica_Contig_688_6_2, C_australica_Contig_774_1_2, C_australica_Contig_630_1_1, C_australica_Contig_17660_1_1, C_australica_Contig_1921_1_1, C_australica_Contig_11353_1_1, C_australica_Contig_10880_1_1, C_australica_Contig_171_17_1, C_australica_Contig_29_27_1, C_australica_Contig_1432_2_1, C_australica_Contig_17695_1_1, C_australica_Contig_3146_1_1, C_australica_Contig_2017_1_1, C_australica_Contig_2083_1_1, C_australica_Contig_1963_1_1, C_australica_Contig_1309_1_1, C_australica_Contig_1823_1_1, C_australica_Contig_21544_1_1, C_australica_Contig_1865_2_1, C_australica_Contig_613_7_1, C_australica_Contig_2759_1_1, C_australica_Contig_4301_1_1, C_australica_Contig_4418_1_1, C_australica_Contig_762_2_1, C_australica_Contig_2786_1_1, C_australica_Contig_6273_1_1, C_australica_Contig_2219_1_1, C_australica_Contig_1303_5_1, C_australica_Contig_3432_1_1, C_australica_Contig_8594_1_1, C_australica_Contig_3698_2_1, C_australica_Contig_20975_1_1, C_australica_Contig_1136_4_1, C_australica_Contig_703_1_1, C_australica_Contig_20814_1_1, C_australica_Contig_17286_1_1, C_australica_Contig_331_4_4, C_australica_Contig_4428_2_1